Organism: Nocardia asteroides NBRC 15531. Proteins placed by automatic annotation (unreviewed entries).

Sub-pathway: FAD from FMN
Step 1 of 1: FAD synthase (EC 2.7.7.2); riboflavin kinase (EC 2.7.1.26). Genes: ribC (NCAST_05_04930, U5E6W0)
  FMN + ATP + H(+) = FAD + diphosphate [RHEA:17237]
  riboflavin + ATP = FMN + ADP + H(+) [RHEA:14357]

Pathway: FAD biosynthesis (cofactor biosynthesis) in Nocardia asteroides NBRC 15531.
